Pathway: Protein export - Candidatus Ponderosibacter sp. Uisw_141_02
KEGG pathway pond03060
Organism: Candidatus Ponderosibacter sp. Uisw_141_02 (Prokaryotes > Bacteria > Alphaproteobacteria > Ponderosibacter)
Projected from a reference pathway through KEGG orthologs, so not all of it need apply to this organism.
Only part of this genome's gene assignments is listed here.
Class: Genetic Information Processing > Folding, sorting and degradation

Genes
- secB (ABXT40_11460): preprotein translocase subunit SecB [K03071]
- secE (ABXT40_03290): preprotein translocase subunit SecE [K03073]
- secF (ABXT40_05475): preprotein translocase subunit SecF [K03074]
- secG (ABXT40_05000): preprotein translocase subunit SecG [K03075]
- secY (ABXT40_03455): preprotein translocase subunit SecY [K03076]
- lepB (ABXT40_06075): signal peptidase I [K03100; EC 3.4.21.89]
- ffh (ABXT40_11080): signal recognition particle subunit SRP54 [K03106; EC 3.6.5.4]
- ftsY (ABXT40_11090): fused signal recognition particle receptor [K03110]
- tatA (ABXT40_05525): sec-independent protein translocase protein TatA [K03116]
- tatB (ABXT40_05520): sec-independent protein translocase protein TatB [K03117]
- tatC (ABXT40_05515): sec-independent protein translocase protein TatC [K03118]
- yajC (ABXT40_05485): preprotein translocase subunit YajC [K03210]
- yidC (ABXT40_00355): YidC/Oxa1 family membrane protein insertase [K03217]
